Phospholipid metabolism in Parapedobacter composti

Class: Lipid metabolism. Proteins placed by automatic annotation (unreviewed entries).

Member: acyl phosphate:glycerol-3-phosphate acyltransferase (EC 2.3.1.275). Genes: plsY (SAMN05421747_12025, A0A1I1LB86)
  an acyl phosphate + sn-glycerol 3-phosphate = a 1-acyl-sn-glycero-3-phosphate + phosphate [RHEA:34075]
Member: phosphate acyltransferase (EC 2.3.1.274). Genes: plsX (SAMN05421747_102303, A0A1I1F7Z8)
  a fatty acyl-[ACP] + phosphate = an acyl phosphate + holo-[ACP] [RHEA:42292]
